Organism: Pelusios castaneus. Proteins placed by automatic annotation (unreviewed entries).

Sub-pathway: CTP from UDP
Step 2 of 2: CTP synthase (glutamine hydrolyzing) (EC 6.3.4.2). Genes: ENSPCEG00000005876.1 (A0A8C8RN78), ENSPCEG00000016658.1 (A0A8C8SKZ9)
  UTP + L-glutamine + ATP + H2O = CTP + L-glutamate + ADP + phosphate + 2 H(+) [RHEA:26426]

Pathway: CTP biosynthesis via de novo pathway (pyrimidine metabolism) in Pelusios castaneus.
